Steroid biosynthesis in Arabidopsis thaliana
Subsystem of Path2Models BMID000000140799, a genome-scale metabolic model of Arabidopsis thaliana. It holds 39 reactions and 33 genes.
The model assigns no subsystems; reactions are grouped by the KEGG pathway of their KEGG reaction, so a group may be only a fragment of its pathway. Arrows are two-way because the pipeline did not curate directions.

1. R07486 (MNXR17337_i), EC 1.14.21.6, 1.3.3.-
   2 H(+) + 5-dehydroavenasterol <-> avenasterol  (intracellular)
   Genes: STE1 or AT3G02590
   KEGG R07486

2. R07485 (MNXR17336_i), EC 1.14.13.72
   (Z)-24-ethylidenelophenol <-> avenasterol  (intracellular)
   Genes: SMO2-1 or SMO2-2
   KEGG R07485

3. delta8,24-Cholestadien-3beta-ol delta7-delta8-isomerase (MNXR1851_i), EC 1.1.1.53, 5.3.3.1, 5.3.3.5
   5alpha-cholesta-7,24-dien-3beta-ol <-> zymosterol  (intracellular)
   Genes: HYD1
   KEGG R04804

4. R07498 (MNXR17345_i), EC 1.3.1.72
   H(+) + zymosterol + NADPH <-> 5alpha-cholest-8-en-3beta-ol + NADP(+)  (intracellular)
   Genes: DWF1
   KEGG R07498

5. Cholesterol:NADP+ delta7-oxidoreductase (MNXR1552_i), EC 1.3.1.21
   H(+) + NADPH + cholesta-5,7-dien-3beta-ol <-> cholesterol + NADP(+)  (intracellular)
   Genes: DWF5
   KEGG R01456

6. Cholesterol:NAD+ delta7-oxidoreductase (MNXR5484_i), EC 1.3.1.21
   H(+) + NADH(2-) + cholesta-5,7-dien-3beta-ol <-> cholesterol + NAD(+)  (intracellular)
   Genes: DWF5
   KEGG R01451

7. cholesterol:NADP+ Delta24-oxidoreductase (MNXR5471_i), EC 1.3.1.72
   H(+) + NADPH + desmosterol <-> cholesterol + NADP(+)  (intracellular)
   Genes: DWF1
   KEGG R01457

8. cholesterol ester acylhydrolase (MNXR5711_i), EC 3.1.1.13
   H2O + cholesterol ester <-> cholesterol + fatty acid anion  (intracellular)
   Genes: SDP1-LIKE or SDP1
   KEGG R01462

9. 5alpha-cholest-7-en-3beta-ol, NADPH:oxygen 5-oxidoreductase (MNXR3339_i), EC 1.14.21.6, 1.3.3.2
   2 H2O + NADP(+) + cholesta-5,7-dien-3beta-ol <-> H(+) + dioxygen + NADPH + 5alpha-cholest-7-en-3beta-ol  (intracellular)
   Genes: STE1 or AT3G02590
   KEGG R07215

10. 5alpha-cholest-7-en-3beta-ol, NADH:oxygen 5-oxidoreductase (MNXR15305_i), EC 1.14.21.6
   2 H2O + cholesta-5,7-dien-3beta-ol + NAD(+) <-> H(+) + NADH(2-) + dioxygen + 5alpha-cholest-7-en-3beta-ol  (intracellular)
   Genes: STE1 or AT3G02590
   KEGG R03310

11. 5alpha-Cholest-7-en-3beta-ol delta7-delta8-isomerase (MNXR1852_i), EC 5.3.3.5
   5alpha-cholest-8-en-3beta-ol <-> 5alpha-cholest-7-en-3beta-ol  (intracellular)
   Genes: HYD1
   KEGG R03353

12. lanosterol D24-reductase (MNXR6046_i), EC 1.3.1.72
   H(+) + NADPH + 5alpha-cholesta-7,24-dien-3beta-ol <-> NADP(+) + 5alpha-cholest-7-en-3beta-ol  (intracellular)
   Genes: DWF1
   KEGG R05703

13. 5alpha-cholest-7-en-3beta-ol, NAD(P)H:oxygen 5-oxidoreductase (MNXR60425_i), EC 1.14.21.6
   H(+) + ergosta-5,7,24(28)-trien-3beta-ol + NADPH <-> NADP(+) + episterol  (intracellular)
   Genes: STE1 or AT3G02590
   KEGG R07505

14. R07491 (MNXR60422_i), EC 1.14.21.6
   episterol <-> ergosta-5,7,24(28)-trien-3beta-ol  (intracellular)
   Genes: STE1 or AT3G02590
   KEGG R07491

15. R07492 (MNXR17342_i), EC 1.3.1.21
   ergosta-5,7,24(28)-trien-3beta-ol <-> 24-methylenecholesterol  (intracellular)
   Genes: DWF5
   KEGG R07492

16. R07493 (MNXR17343_i), EC 1.3.1.72
   H(+) + 24-methylenecholesterol + NADPH <-> campesterol + NADP(+)  (intracellular)
   Genes: DWF1
   KEGG R07493

17. R07507 (MNXR11345_i), EC 1.3.1.72
   H(+) + NADPH + 7-dehydrodesmosterol <-> NADP(+) + cholesta-5,7-dien-3beta-ol  (intracellular)
   Genes: DWF1
   KEGG R07507

18. R07499 (MNXR17346_i), EC 1.3.1.72
   H(+) + NADPH + 14-demethyllanosterol <-> NADP(+) + 4,4-dimethyl-5α-cholesta-8-en-3-β-ol  (intracellular)
   Genes: DWF1
   KEGG R07499

19. R07488 (MNXR11397_i), EC 1.3.1.70, 1.3.1.72
   H(+) + isofucosterol + NADPH <-> sitosterol + NADP(+)  (intracellular)
   Genes: DWF1
   KEGG R07488

20. R07489 (MNXR17339_i)
   sitosterol <-> phytosterol  (intracellular)
   Genes: CYP710A3 or CYP710A4 or CYP710A2 or CYP710A1
   KEGG R07489

21. sterol,NADPH:oxygen oxidoreductase (14-methyl cleaving) (MNXR33163_i), EC 1.14.13.70
   4 H2O + formate + 3 NADP(+) + 4α-methyl-5α-ergosta-8,14,24(28)-trien-3β-ol <-> 2 H(+) + obtusifoliol + 3 dioxygen + 3 NADPH  (intracellular)
   Genes: CYP51G1
   KEGG R05731

22. Cycloeucalenol lyase (cyclopropane-decyclizing) (MNXR6763_i), EC 5.5.1.9
   cycloeucalenol <-> obtusifoliol  (intracellular)
   Genes: CPI1
   KEGG R03775

23. Lanosterol,NADPH:oxygen oxidoreductase (14-methyl cleaving) (MNXR3255_i), EC 1.14.13.70
   2 H(+) + 3 dioxygen + lanosterol + 3 NADPH <-> 4,4-dimethyl-5alpha-cholesta-8,14,24-trien-3beta-ol + 4 H2O + formate + 3 NADP(+)  (intracellular)
   Genes: CYP51G1
   KEGG R05640

24. 4,4-dimethyl-5a-cholesta-8,24-dien-3b-ol:NADP+ D14-oxidoreductase (MNXR1000_i), EC 1.3.1.70
   H(+) + 4,4-dimethyl-5alpha-cholesta-8,14,24-trien-3beta-ol + NADPH <-> NADP(+) + 14-demethyllanosterol  (intracellular)
   Genes: FK
   KEGG R05639

25. R07483 (MNXR34688_i), EC 1.3.1.70
   H(+) + NADPH + 4α-methyl-5α-ergosta-8,14,24(28)-trien-3β-ol <-> NADP(+) + 4α-methyl-5α-ergosta-8,24-dien-3β-ol  (intracellular)
   Genes: FK
   KEGG R07483

26. R07484 (MNXR17335_i), EC 5.3.3.5
   24-methylidenelophenol <-> 4α-methyl-5α-ergosta-8,24-dien-3β-ol  (intracellular)
   Genes: HYD1
   KEGG R07484

27. R07494 (MNXR60423_i), EC 1.1.1.170
   CO(2) + 3-dehydro-4-methylzymosterol + NADPH <-> 4α-carboxy-4β-methyl-5α-cholesta-8,24-dien-3β-ol + NADP(+)  (intracellular)
   Genes: 3BETAHSD/D1
   KEGG R07494

28. lanosterol delta24-reductase (MNXR15403_i), EC 1.3.1.72
   H(+) + lanosterol + NADPH <-> 24,25-dihydrolanosterol + NADP(+)  (intracellular)
   Genes: DWF1
   KEGG R03689

29. presqualene-diphosphate diphosphate-lyase (reducing, squalene-forming) (MNXR8602_i), EC 1.3.1.-, 1.3.1.96, 2.5.1.21
   H(+) + presqualene diphosphate + NADPH <-> diphosphate(3-) + squalene + NADP(+)  (intracellular)
   Genes: SQS1 or SQS2
   KEGG R02872

30. squalene,NADPH:oxygen oxidoreductase (2,3-epoxidizing) (MNXR4898_i), EC 1.14.13.132, 1.14.99.7
   H(+) + squalene + dioxygen + NADPH <-> (S)-2,3-epoxysqualene + H2O + NADP(+)  (intracellular)
   Genes: XF1 or SQE2 or SQE3 or SQP2 or SQP1 or SQE6
   KEGG R02874

31. (S)-2,3-Epoxysqualene mutase (cyclizing, cycloartenol-forming) (MNXR6717_i), EC 5.4.99.8
   (S)-2,3-epoxysqualene <-> cycloartenol  (intracellular)
   Genes: CAS1
   KEGG R03200

32. R07481 (MNXR17333_i), EC 2.1.1.41
   H(+) + S-adenosyl-L-homocysteine + 24-methylenecycloartanol <-> cycloartenol + S-adenosyl-L-methionine  (intracellular)
   Genes: SMT1
   KEGG R07481

33. S-adenosyl-L-methionine:24-methylenelophenol C-methyltransferase (MNXR7125_i), EC 2.1.1.143
   H(+) + S-adenosyl-L-homocysteine + (Z)-24-ethylidenelophenol <-> S-adenosyl-L-methionine + 24-methylidenelophenol  (intracellular)
   Genes: SMT2 or SMT3
   KEGG R05776

34. R07490 (MNXR60421_i), EC 1.14.13.72
   episterol <-> 24-methylidenelophenol  (intracellular)
   Genes: SMO2-1 or SMO2-2
   KEGG R07490

35. S-Adenosyl-L-methionine:zymosterol C-methyltransferase (MNXR55901_i), EC 2.1.1.41
   H(+) + fecosterol + S-adenosyl-L-homocysteine <-> S-adenosyl-L-methionine + zymosterol  (intracellular)
   Genes: SMT1
   KEGG R04427

36. (S)-2,3-Epoxysqualene mutase (cyclizing, lanosterol-forming) (MNXR3256_i), EC 5.4.99.7
   (S)-2,3-epoxysqualene <-> lanosterol  (intracellular)
   Genes: LAS1
   KEGG R03199

37. farnesyl-diphosphate:farnesyl-diphosphate farnesyltransferase (MNXR59177_i), EC 2.5.1.-, 2.5.1.103, 2.5.1.21, 2.5.1.96
   2 Farnesyl diphosphate <-> diphosphate(3-) + presqualene diphosphate  (intracellular)
   Genes: SQS1 or SQS2
   KEGG R00702

38. R07487 (MNXR17338_i), EC 1.3.1.21
   5-dehydroavenasterol <-> isofucosterol  (intracellular)
   Genes: DWF5
   KEGG R07487

39. R07482 (MNXR17334_i), EC 1.14.13.72
   cycloeucalenol <-> 24-methylenecycloartanol  (intracellular)
   Genes: SMO1-1 or AT4G22753 or SMO1-2
   KEGG R07482

Genes: STE1, AT3G02590, HYD1, DWF5, DWF1, CAS1, CPI1, CYP51G1, SMT2, SMT3, FK, SMT1, LAS1, 3BETAHSD/D1, CYP710A3, CYP710A4, CYP710A2, CYP710A1, SDP1-LIKE, SDP1, SMO2-1, SMO2-2, SMO1-1, AT4G22753, SMO1-2, SQS1, SQS2, XF1, SQE2, SQE3, SQP2, SQP1, SQE6